Polypeptide chain elongation in Erythrobacter neustonensis

Class: Protein biosynthesis. Proteins placed by automatic annotation (unreviewed entries).

Other members. Genes: efp (A9D12_11470, A0A192D6G3)
